AMP biosynthesis via de novo pathway in Roseateles chitinivorans

Class: Purine metabolism. Proteins placed by automatic annotation (unreviewed entries).

Sub-pathway: AMP from IMP
Step 1 of 2: adenylosuccinate synthase (EC 6.3.4.4). Genes: purA (CS062_11330, A0A2G9CBU8)
  IMP + L-aspartate + GTP = N(6)-(1,2-dicarboxyethyl)-AMP + GDP + phosphate + 2 H(+) [RHEA:15753]
Step 2 of 2: adenylosuccinate lyase (EC 4.3.2.2). Genes: CS062_02545 (A0A2G9CGP2)
  (2S)-2-[5-amino-1-(5-phospho-beta-D-ribosyl)imidazole-4-carboxamido]succinate = 5-amino-1-(5-phospho-beta-D-ribosyl)imidazole-4-carboxamide + fumarate [RHEA:23920]
  N(6)-(1,2-dicarboxyethyl)-AMP = fumarate + AMP [RHEA:16853]
